# C5-Branched dibasic acid metabolism - Akkermansia biwaensis
KEGG pathway abiw00660
Organism: Akkermansia biwaensis (Prokaryotes > Bacteria > Verrucomicrobiota > Akkermansia)
Projected from a reference pathway through KEGG orthologs, so not all of it need apply to this organism.
Class: Metabolism > Carbohydrate metabolism

Isoleucine biosynthesis, pyruvate => 2-oxobutanoate (module M00535, partly present)
Step 1: Pyruvate => (R)-2-Methylmalate. Reaction R07399. No gene is listed for this step.
Step 2: (R)-2-Methylmalate <=> 2-Methylmaleate. (R)-2-Methylmalate <=> 2-Methylmaleate + H2O (R03896, EC 4.2.1.35). Catalysed by 3-isopropylmalate/(R)-2-methylmalate dehydratase large subunit: leuC (Abiwalacus_07710); 3-isopropylmalate/(R)-2-methylmalate dehydratase small subunit: leuD (Abiwalacus_07720).
Step 3: 2-Methylmaleate <=> D-erythro-3-Methylmalate. 2-Methylmaleate + H2O <=> D-erythro-3-Methylmalate (R03898, EC 4.2.1.35). Catalysed by 3-isopropylmalate/(R)-2-methylmalate dehydratase large subunit: leuC; 3-isopropylmalate/(R)-2-methylmalate dehydratase small subunit: leuD.
Step 4: D-erythro-3-Methylmalate <=> 2-Oxobutanoate. 2-Oxobutanoate + CO2 + NADH + H+ <=> D-erythro-3-Methylmalate + NAD+ (R00994, EC 1.1.1.85). Catalysed by 3-isopropylmalate dehydrogenase: leuB (Abiwalacus_10190).

Further reactions
  Pyruvate => (S)-2-Acetolactate. (S)-2-Acetolactate + CO2 <=> 2 Pyruvate (R00226, EC 2.2.1.6). Catalysed by acetolactate synthase I/II/III large subunit: Abiwalacus_00900; acetolactate synthase I/III small subunit: ilvH (Abiwalacus_09890).
  Itaconate <=> Itaconyl-CoA. ATP + Itaconate + CoA <=> ADP + Orthophosphate + Itaconyl-CoA (R02404, EC 6.2.1.5). Catalysed by succinyl-CoA synthetase alpha subunit: sucD (Abiwalacus_21030); succinyl-CoA synthetase beta subunit: sucC (Abiwalacus_21040).
